(7Z,10Z,13Z)-hexadecatrienoate biosynthesis

Organism: Catharanthus roseus
Source: CroseusCyc enzyme list, placed on PMN pathways by enzyme name (computationally predicted pathway/genome database)

Identifier: PWY-7590
Pathway class: Polyunsaturated Fatty Acid Biosynthesis
Evidence in the reference record: computational

Summary (from the reference record of this pathway):
Plants that accumulate (7Z,10Z,13Z)-hexadeca-7,10,13-trienoate are termed 16:3 plants and include Brassica napus (rape), Spinacia oleracea (spinach), and Arabidopsis thaliana. In these plants, (7Z,10Z,13Z)-hexadeca-7,10,13-trienoate is the second-most-abundant fatty acid after α-linolenate, and can comprise up to 30% of the total fatty acid [PMID 3741384]. This polyunsaturated fatty acid is confined to the sn-2 position of monogalactosyldiacylglycerol (MGDG) and is a functional component of thylakoid membranes. (7Z,10Z,13Z)-Hexadecatrienoate is produced from palmitate which is incorporated into the lipid in a three-step desaturation pathway. The three desaturation reactions are catalyzed sequentially by ADS3, FAD6 [PMID 15377388], and FAD7 [PMID 8226956] or FAD8 [PMID 12232435].

Reactions in order:
1. a [glycerolipid]-palmitate + dioxygen + 2 reduced ferredoxin [iron-sulfur] cluster + 2 H+ => a [glycerolipid]-(7Z)-hexadecenoate + 2 H2O + 2 oxidized ferredoxin [iron-sulfur] cluster (EC 1.14.19.42; RXN-16048)
   enzyme: palmitoyl-lipid 7-desaturase, encoded by CRO_121621
2. a [glycerolipid]-(7Z)-hexadecenoate + 2 reduced ferredoxin [iron-sulfur] cluster + dioxygen + 2 H+ => a [glycerolipid]-(7Z,10Z)-hexadecadienoate + 2 oxidized ferredoxin [iron-sulfur] cluster + 2 H2O (EC 1.14.19.23; RXN-16047)
   no enzyme is linked to this step in the database
3. a [glycerolipid]-(7Z,10Z)-hexadecadienoate + dioxygen + 2 reduced ferredoxin [iron-sulfur] cluster + 2 H+ => a [glycerolipid]-(7Z,10Z,13Z)-hexadecatrienoate + 2 H2O + 2 oxidized ferredoxin [iron-sulfur] cluster (EC 1.14.19.35; RXN-16049)
   no enzyme is linked to this step in the database

Genes (1): CRO_121621
